NAD(+) biosynthesis in Lipotes vexillifer

Class: Cofactor biosynthesis. Proteins placed by automatic annotation (unreviewed entries).

Sub-pathway: nicotinamide D-ribonucleotide from 5-phospho-alpha-D-ribose 1-diphosphate and nicotinamide
Step 1 of 1: nicotinamide phosphoribosyltransferase (EC 2.4.2.12). Genes: NAMPT (A0A340X0G3)
  beta-nicotinamide D-ribonucleotide + diphosphate = 5-phospho-alpha-D-ribose 1-diphosphate + nicotinamide + H(+) [RHEA:16149]

Sub-pathway: nicotinate D-ribonucleotide from nicotinate
Step 1 of 1: nicotinate phosphoribosyltransferase (EC 6.3.4.21). Genes: NAPRT (A0A340XTM5)
  5-phospho-alpha-D-ribose 1-diphosphate + nicotinate + ATP + H2O = nicotinate beta-D-ribonucleotide + ADP + phosphate + diphosphate [RHEA:36163]

Sub-pathway: quinolinate from L-kynurenine
Step 1 of 3: kynurenine 3-monooxygenase (EC 1.14.13.9). Genes: KMO (A0A340XMR0)
  L-kynurenine + NADPH + O2 + H(+) = 3-hydroxy-L-kynurenine + NADP(+) + H2O [RHEA:20545]
Step 2 of 3: kynureninase (EC 3.7.1.3). Genes: KYNU (A0A340Y1K8)
  3-hydroxy-L-kynurenine + H2O = 3-hydroxyanthranilate + L-alanine + H(+) [RHEA:25143]
  L-kynurenine + H2O = anthranilate + L-alanine + H(+) [RHEA:16813]
Step 3 of 3: 3-hydroxyanthranilate 3,4-dioxygenase (EC 1.13.11.6). Genes: HAAO (A0A340WBC6)
  3-hydroxyanthranilate + O2 = (2Z,4Z)-2-amino-3-carboxymuconate 6-semialdehyde [RHEA:17953]

Sub-pathway: nicotinate D-ribonucleotide from quinolinate
Step 1 of 1: nicotinate-nucleotide diphosphorylase (carboxylating) (EC 2.4.2.19). Genes: QPRT (A0A340WUY5)
  nicotinate beta-D-ribonucleotide + CO2 + diphosphate = quinolinate + 5-phospho-alpha-D-ribose 1-diphosphate + 2 H(+) [RHEA:12733]

Sub-pathway: deamido-NAD(+) from nicotinate D-ribonucleotide
Step 1 of 1: nicotinate-nucleotide adenylyltransferase (EC 2.7.7.18); nicotinamide-nucleotide adenylyltransferase (EC 2.7.7.1). Genes: NMNAT3 (A0A340WEI6), NMNAT2 (A0A340WKX6), NMNAT1 (A0A340WWH6)
  nicotinate beta-D-ribonucleotide + ATP + H(+) = deamido-NAD(+) + diphosphate [RHEA:22860]
  beta-nicotinamide D-ribonucleotide + ATP + H(+) = diphosphate + NAD(+) [RHEA:21360]

Sub-pathway: NAD(+) from deamido-NAD(+) (L-Gln route)
Step 1 of 1: NAD(+) synthase (glutamine-hydrolyzing) (EC 6.3.5.1). Genes: NADSYN1 (A0A340Y0L2)
  deamido-NAD(+) + L-glutamine + ATP + H2O = L-glutamate + AMP + diphosphate + NAD(+) + H(+) [RHEA:24384]
